Organism: Microcella putealis. Proteins placed by automatic annotation (unreviewed entries).

Member: purine-nucleoside phosphorylase (EC 2.4.2.1). Genes: EV141_1087 (A0A4Q7LR51)
  a purine 2'-deoxy-D-ribonucleoside + phosphate = a purine nucleobase + 2-deoxy-alpha-D-ribose 1-phosphate [RHEA:36431]

Pathway: purine nucleoside salvage (purine metabolism) in Microcella putealis.
